UDP-alpha-D-glucuronate biosynthesis in Undibacterium pigrum

Class: Nucleotide-sugar biosynthesis. Proteins placed by automatic annotation (unreviewed entries).

Sub-pathway: UDP-alpha-D-glucuronate from UDP-alpha-D-glucose
Step 1 of 1: UDP-glucose 6-dehydrogenase (EC 1.1.1.22). Genes: DFR42_10888 (A0A318IYH3)
  UDP-alpha-D-glucose + 2 NAD(+) + H2O = UDP-alpha-D-glucuronate + 2 NADH + 3 H(+) [RHEA:23596]
